Organism: Lotus japonicus
Source: MapMan bin assignment (PLAZA 5.0)

Genes assigned to this bin (2):
- Lj1g0011783
- Lj2g0003797

MapMan bin: Amino acid metabolism > degradation > proline > proline dehydrogenase
Identifier: 4.2.3.1
Parent bin: Amino acid metabolism > degradation > proline
